cell > motility > eukaryotes > radial spoke > stalk;cell > organisation > cytoskeleton
Chlamydomonas reinhardtii, MapMan bin assignment (MapMan 3, JGI v5.5)

Parent bin: cell > motility > eukaryotes > radial spoke > stalk;cell > organisation
Child terms with annotated genes: cell > motility > eukaryotes > radial spoke > stalk;cell > organisation > cytoskeleton > mikrotubuli;cell (1)

cell > motility > eukaryotes > radial spoke > stalk;cell > organisation > cytoskeleton > mikrotubuli;cell (1):
- CHLRE_12g549550v5 (uncharacterized protein)
